A KEGG organism pathway
Organism: Pyricularia grisea (Eukaryotes > Fungi > Ascomycetes > Sordariomycetes)
The steps and any description are KEGG's general ones. This genome's genes are matched to them by orthology.

[Reactions]
* L-Methionine => S-Adenosyl-L-methionine. Orthophosphate + Diphosphate + S-Adenosyl-L-methionine <=> ATP + L-Methionine + H2O (R00177, EC 2.5.1.6). Catalysed by S-adenosylmethionine synthetase: PgNI_08958.
* cis-beta-D-Glucosyl-2-hydroxycinnamate => cis-2-Hydroxycinnamate. cis-beta-D-Glucosyl-2-hydroxycinnamate + H2O <=> cis-2-Hydroxycinnamate + D-Glucose (R04998, EC 3.2.1.21). Catalysed by beta-glucosidase: PgNI_04607; beta-glucosidase: PgNI_06237, PgNI_07453, PgNI_10207, PgNI_00225, PgNI_11188, PgNI_11288, PgNI_11470, PgNI_12109, PgNI_00523, PgNI_02089, PgNI_03455, PgNI_03600, PgNI_04075, PgNI_04120.
* 3-Dehydroshikimate => 3,5-Dehydroshikimate. 3-Dehydroshikimate + NADP+ <=> 3,5-Dehydroshikimate + NADPH + H+ (R12885, EC 1.1.1.25). Catalysed by pentafunctional AROM polypeptide: PgNI_08108.

This pathway is Biosynthesis of various plant secondary metabolites - Pyricularia grisea.
KEGG pathway pgri00999
Class: Metabolism > Biosynthesis of other secondary metabolites
